Carbohydrate-active enzymes of one genome, by CAZy family (locus or protein name [GenBank protein]).
Glycoside Hydrolases (GH) in 37 proteins; GlycosylTransferases (GT) in 30 proteins; Carbohydrate Esterases (CE) in 3 proteins; Auxiliary Activitys (AA) in 1 proteins; Carbohydrate-Binding Modules (CBM) in 8 proteins

GH1
  FTN78_chr1089 [QEX48777.1]
  FTN78_chr1058 [QEX48746.1]
  FTN78_p050030 [QEX50165.1]
  FTN78_chr0486 [QEX48182.1]
  FTN78_chr1281 [QEX48963.1]
  FTN78_chr1586 [QEX49265.1]
  FTN78_chr1837 [QEX49508.1]
GH2
  FTN78_chr2454 [QEX50080.1]
GH3
  FTN78_chr0132 [QEX47850.1]
GH13
  FTN78_chr1092 [QEX48779.1]
  FTN78_chr1288 [QEX48970.1]
  FTN78_chr0902 [QEX48592.1]
  FTN78_chr1289 [QEX48971.1]
  FTN78_chr1291 [QEX48973.1]
GH18+CBM5
  FTN78_chr2488 [QEX50113.1]
GH20
  FTN78_chr1093 [QEX48780.1]
GH23
  FTN78_chr0253 [QEX47951.1]
GH25
  FTN78_chr0772 [QEX48465.1]
GH31
  FTN78_chr0387 (fragment) [QEX48083.1]
GH38
  FTN78_chr1097 [QEX48784.1]
GH43+CBM91
  FTN78_chr1104 [QEX48791.1]
GH65
  FTN78_chr1573 [QEX49253.1]
  FTN78_chr1287 [QEX48969.1]
GH73
  FTN78_chr0039 [QEX47759.1]
  FTN78_chr1017 [QEX48707.1]
GH73+CBM50+CBM50+CBM50
  FTN78_chr0173 [QEX47890.1]
  FTN78_chr1740 [QEX49414.1]
GH77
  FTN78_chr0357 [QEX48053.1]
GH92
  FTN78_chr1100 [QEX48787.1]
GH125
  FTN78_chr1098 [QEX48785.1]
GH170
  FTN78_chr0761 [QEX48454.1]
  FTN78_chr1841 [QEX49512.1]
GHnc
  FTN78_chr1517 [QEX49199.1]
  FTN78_p30024 [QEX50321.1]
GT2
  FTN78_chr1806 (fragment) [QEX49477.1]
  FTN78_chr0340 [QEX48036.1]
  FTN78_chr1994 [QEX49659.1]
  FTN78_chr1813 [QEX49484.1]
  FTN78_chr0679 [QEX48372.1]
  FTN78_chr0545 [QEX48239.1]
  FTN78_chr1803 [QEX49474.1]
  FTN78_chr1796 [QEX49467.1]
  FTN78_chr1808 (fragment) [QEX49479.1]
  FTN78_chr1797 [QEX49468.1]
  FTN78_chr1056 [QEX48744.1]
  FTN78_chr0917 [QEX48607.1]
  FTN78_chr0592 [QEX48286.1]
GT4
  FTN78_chr1799 [QEX49470.1]
  FTN78_chr0597 (fragment) [QEX48291.1]
  FTN78_chr1053 [QEX48741.1]
  FTN78_chr2294 [QEX49922.1]
  FTN78_chr1814 [QEX49485.1]
  FTN78_chr0596 [QEX48290.1]
  FTN78_chr1054 [QEX48742.1]
  FTN78_chr2295 [QEX49923.1]
GT5
  FTN78_chr0360 [QEX48056.1]
GT28
  FTN78_chr1195 [QEX48879.1]
GT35
  FTN78_chr0361 [QEX48057.1]
GT51
  FTN78_chr2324 [QEX49951.1]
  FTN78_chr1619 [QEX49298.1]
  FTN78_chr0175 [QEX47892.1]
GT119
  FTN78_chr0328 [QEX48024.1]
  FTN78_chr0556 [QEX48250.1]
  FTN78_chr0567 [QEX48261.1]
CE4
  FTN78_chr0342 [QEX48038.1]
  FTN78_chr1728 [QEX49403.1]
CE9
  FTN78_chr0988 [QEX48678.1]
AA10
  FTN78_chr2487 [QEX50112.1]
CBM34+GH13
  FTN78_chr1293 [QEX48975.1]
  FTN78_chr0362 [QEX48058.1]
CBM48+GH13
  FTN78_chr1948 [QEX49616.1]
CBM50
  FTN78_chr0589 [QEX48283.1]

Together, these records describe Lactococcus lactis subsp. lactis bv. diacetylactis SD96.